Organism: Eucalyptus grandis
Source: MapMan bin assignment (PLAZA 5.0)

Genes assigned to this bin (1):
- LOC104431245 (putative RNA polymerase II subunit B1 CTD phosphatase RPAP2 homolog)

MapMan bin: RNA biosynthesis > RNA polymerase II-dependent transcription > RNA polymerase-II assembly and nuclear import > nuclear import factor (RIMA)
Identifier: 15.3.1.2
Parent bin: RNA biosynthesis > RNA polymerase II-dependent transcription > RNA polymerase-II assembly and nuclear import
